Organism: Chlamydomonas reinhardtii
Source: MapMan bin assignment (MapMan 3, JGI v5.5)

Genes assigned to this bin (1):
- CHLRE_11g467678v5 (uncharacterized protein)

MapMan bin: cell > eyespot;nucleotide metabolism > synthesis > purine;hormone metabolism > cytokinin > signal transduction
Parent bin: cell > eyespot;nucleotide metabolism > synthesis > purine;hormone metabolism > cytokinin
